A KEGG organism pathway
Organism: Mycobacteroides chelonae (Prokaryotes > Bacteria > Actinomycetota > Mycobacteroides)
The steps and any description are KEGG's general ones. This genome's genes are matched to them by orthology.
Only part of this genome's gene assignments is listed here.

[Reaction sequence 1]
1) 5-Phospho-alpha-D-ribose 1-diphosphate + L-Glutamine => 5-Phosphoribosylamine. 5-Phosphoribosylamine + Diphosphate + L-Glutamate <=> L-Glutamine + 5-Phospho-alpha-D-ribose 1-diphosphate + H2O (R01072, EC 2.4.2.14). Catalysed by amidophosphoribosyltransferase: BB28_03425.
2) 5-Phosphoribosylamine => 5'-Phosphoribosylglycinamide. ATP + 5-Phosphoribosylamine + Glycine <=> ADP + Orthophosphate + 5'-Phosphoribosylglycinamide (R04144, EC 6.3.4.13). Catalysed by phosphoribosylamine---glycine ligase: BB28_03275.
3) 5'-Phosphoribosylglycinamide => 5'-Phosphoribosyl-N-formylglycinamide. 10-Formyltetrahydrofolate + 5'-Phosphoribosylglycinamide <=> Tetrahydrofolate + 5'-Phosphoribosyl-N-formylglycinamide (R04325, EC 2.1.2.2). Catalysed by phosphoribosylglycinamide formyltransferase 1: BB28_05305. Alternatively: Formate + ATP + 5'-Phosphoribosylglycinamide <=> ADP + Orthophosphate + 5'-Phosphoribosyl-N-formylglycinamide (R06974, EC 6.3.1.21). Catalysed by phosphoribosylglycinamide formyltransferase 2: BB28_05915.
4) 5'-Phosphoribosyl-N-formylglycinamide => 2-(Formamido)-N1-(5'-phosphoribosyl)acetamidine. ATP + 5'-Phosphoribosyl-N-formylglycinamide + L-Glutamine + H2O <=> ADP + Orthophosphate + 2-(Formamido)-N1-(5'-phosphoribosyl)acetamidine + L-Glutamate (R04463, EC 6.3.5.3). Catalysed by phosphoribosylformylglycinamidine synthase subunit PurS: BB28_03360; phosphoribosylformylglycinamidine synthase subunit PurQ / glutaminase: BB28_03365; phosphoribosylformylglycinamidine synthase subunit PurL: BB28_03400.
5) 2-(Formamido)-N1-(5'-phosphoribosyl)acetamidine => Aminoimidazole ribotide. ATP + 2-(Formamido)-N1-(5'-phosphoribosyl)acetamidine <=> ADP + Orthophosphate + Aminoimidazole ribotide (R04208, EC 6.3.3.1). Catalysed by phosphoribosylformylglycinamidine cyclo-ligase: BB28_03490.
6) Aminoimidazole ribotide => 5-Carboxyamino-1-(5-phospho-D-ribosyl)imidazole. ATP + Aminoimidazole ribotide + HCO3- <=> ADP + Orthophosphate + 5-Carboxyamino-1-(5-phospho-D-ribosyl)imidazole (R07404, EC 6.3.4.18). Catalysed by 5-(carboxyamino)imidazole ribonucleotide synthase: BB28_18505.
7) 5-Carboxyamino-1-(5-phospho-D-ribosyl)imidazole <=> 1-(5-Phospho-D-ribosyl)-5-amino-4-imidazolecarboxylate (R07405, EC 5.4.99.18). Catalysed by 5-(carboxyamino)imidazole ribonucleotide mutase: BB28_18500.
8) 1-(5-Phospho-D-ribosyl)-5-amino-4-imidazolecarboxylate <=> 1-(5'-Phosphoribosyl)-5-amino-4-(N-succinocarboxamide)-imidazole. ATP + 1-(5-Phospho-D-ribosyl)-5-amino-4-imidazolecarboxylate + L-Aspartate <=> ADP + Orthophosphate + 1-(5'-Phosphoribosyl)-5-amino-4-(N-succinocarboxamide)-imidazole (R04591, EC 6.3.2.6). Catalysed by phosphoribosylaminoimidazole-succinocarboxamide synthase: BB28_03320.
9) 1-(5'-Phosphoribosyl)-5-amino-4-(N-succinocarboxamide)-imidazole <=> 1-(5'-Phosphoribosyl)-5-amino-4-imidazolecarboxamide. 1-(5'-Phosphoribosyl)-5-amino-4-(N-succinocarboxamide)-imidazole <=> Fumarate + 1-(5'-Phosphoribosyl)-5-amino-4-imidazolecarboxamide (R04559, EC 4.3.2.2). Catalysed by adenylosuccinate lyase: BB28_03305.
10) 1-(5'-Phosphoribosyl)-5-amino-4-imidazolecarboxamide => 1-(5'-Phosphoribosyl)-5-formamido-4-imidazolecarboxamide. 10-Formyltetrahydrofolate + 1-(5'-Phosphoribosyl)-5-amino-4-imidazolecarboxamide <=> Tetrahydrofolate + 1-(5'-Phosphoribosyl)-5-formamido-4-imidazolecarboxamide (R04560, EC 2.1.2.3). Catalysed by phosphoribosylaminoimidazolecarboxamide formyltransferase / IMP cyclohydrolase: purH (BB28_05310).
11) 1-(5'-Phosphoribosyl)-5-formamido-4-imidazolecarboxamide <=> IMP. IMP + H2O <=> 1-(5'-Phosphoribosyl)-5-formamido-4-imidazolecarboxamide (R01127, EC 3.5.4.10). Catalysed by phosphoribosylaminoimidazolecarboxamide formyltransferase / IMP cyclohydrolase: purH.

[Reaction sequence 2]
1) IMP => N6-(1,2-Dicarboxyethyl)-AMP. GTP + IMP + L-Aspartate <=> GDP + Orthophosphate + N6-(1,2-Dicarboxyethyl)-AMP (R01135, EC 6.3.4.4). Catalysed by adenylosuccinate synthase: BB28_21890.
2) N6-(1,2-Dicarboxyethyl)-AMP => AMP. N6-(1,2-Dicarboxyethyl)-AMP <=> Fumarate + AMP (R01083, EC 4.3.2.2). Catalysed by adenylosuccinate lyase: BB28_03305.
3) AMP <=> ADP. ATP + AMP <=> 2 ADP (R00127, EC 2.7.4.3). Catalysed by adenylate kinase: BB28_19385.
4) ADP <=> ATP. ATP + NDP <=> ADP + Nucleoside triphosphate (R00331, EC 2.7.4.6). Catalysed by nucleoside-diphosphate kinase: BB28_08750.

[Reaction sequence 3]
1) ADP => dADP. dADP + Thioredoxin disulfide + H2O <=> Thioredoxin + ADP (R02017, EC 1.17.4.1). Catalysed by ribonucleoside-diphosphate reductase alpha chain: BB28_17345; ribonucleoside-diphosphate reductase beta chain: BB28_17225, BB28_20640.
2) dADP <=> dATP. ATP + dADP <=> ADP + dATP (R01137, EC 2.7.4.6). Catalysed by nucleoside-diphosphate kinase: BB28_08750.
3) New starting compound: GDP => dGDP. dGDP + Thioredoxin disulfide + H2O <=> GDP + Thioredoxin (R02019, EC 1.17.4.1). Catalysed by ribonucleoside-diphosphate reductase alpha chain: BB28_17345; ribonucleoside-diphosphate reductase beta chain: BB28_17225, BB28_20640.
4) dGDP <=> dGTP. ATP + dGDP <=> ADP + dGTP (R01857, EC 2.7.4.6). Catalysed by nucleoside-diphosphate kinase: BB28_08750.
5) New starting compound: CDP => dCDP. dCDP + Thioredoxin disulfide + H2O <=> Thioredoxin + CDP (R02024, EC 1.17.4.1). Catalysed by ribonucleoside-diphosphate reductase alpha chain: BB28_17345; ribonucleoside-diphosphate reductase beta chain: BB28_17225, BB28_20640.
6) dCDP => dCTP. ATP + dCDP <=> ADP + dCTP (R02326, EC 2.7.4.6). Catalysed by nucleoside-diphosphate kinase: BB28_08750.
7) New starting compound: UDP => dUDP. dUDP + Thioredoxin disulfide + H2O <=> Thioredoxin + UDP (R02018, EC 1.17.4.1). Catalysed by ribonucleoside-diphosphate reductase alpha chain: BB28_17345; ribonucleoside-diphosphate reductase beta chain: BB28_17225, BB28_20640.
8) dUDP => dUTP. ATP + dUDP <=> ADP + dUTP (R02331, EC 2.7.4.6). Catalysed by nucleoside-diphosphate kinase: BB28_08750.

[Reaction sequence 4 (genes listed for only part of it)]
1) IMP => Xanthosine 5'-phosphate. Reaction R01130.
2) Xanthosine 5'-phosphate => GMP. ATP + Xanthosine 5'-phosphate + Ammonia <=> AMP + Diphosphate + GMP (R01230, EC 6.3.5.2). Catalysed by GMP synthase (glutamine-hydrolysing): BB28_19005. Alternatively: ATP + Xanthosine 5'-phosphate + L-Glutamine + H2O <=> AMP + Diphosphate + GMP + L-Glutamate (R01231, EC 6.3.5.2). Catalysed by GMP synthase (glutamine-hydrolysing): BB28_19005.
3) GMP <=> GDP. ATP + GMP <=> ADP + GDP (R00332, EC 2.7.4.8). Catalysed by guanylate kinase: BB28_14090.
4) GDP <=> GTP. ATP + GDP <=> ADP + GTP (R00330, EC 2.7.4.6). Catalysed by nucleoside-diphosphate kinase: BB28_08750.

[Reaction sequence 5 (genes listed for only part of it)]
1) Xanthine => Urate. Reaction R02103 or R02107.
2) Urate => 5-Hydroxyisourate. Urate + Oxygen + H2O <=> 5-Hydroxyisourate + Hydrogen peroxide (R02106, EC 1.7.3.3). Catalysed by urate oxidase: BB28_14755.
3) 5-Hydroxyisourate => 5-Hydroxy-2-oxo-4-ureido-2,5-dihydro-1H-imidazole-5-carboxylate. 5-Hydroxyisourate + H2O <=> 5-Hydroxy-2-oxo-4-ureido-2,5-dihydro-1H-imidazole-5-carboxylate (R06601, EC 3.5.2.17). Catalysed by 5-hydroxyisourate hydrolase: BB28_14760.
4) 5-Hydroxy-2-oxo-4-ureido-2,5-dihydro-1H-imidazole-5-carboxylate => (S)-Allantoin. Reaction R06604.
5) (S)-Allantoin <=> Allantoate. (S)-Allantoin + H2O <=> Allantoate (R02425, EC 3.5.2.5). Catalysed by allantoinase: BB28_14785.
6) Allantoate <=> Urea. Allantoate + H2O <=> (S)-Ureidoglycolate + Urea (R02422, EC 3.5.3.4). Catalysed by allantoicase: BB28_14810.

[Reaction sequence 6 (genes listed for only part of it)]
1) GMP => Guanosine. Reaction R01227.
2) Guanosine <=> Guanine. Guanosine + Orthophosphate <=> Guanine + alpha-D-Ribose 1-phosphate (R02147, EC 2.4.2.1). Catalysed by purine-nucleoside phosphorylase: BB28_18715; purine-nucleoside/S-methyl-5'-thioadenosine phosphorylase / adenosine deaminase: BB28_10445.
3) Guanine => Xanthine. Guanine + H2O <=> Xanthine + Ammonia (R01676, EC 3.5.4.3). Catalysed by guanine deaminase: BB28_14750.
4) Xanthine => Urate. Reaction R02103 or R02107.

[Further reactions]
- Adenosine => Inosine. Adenosine + H2O <=> Inosine + Ammonia (R01560, EC 3.5.4.4). Catalysed by adenosine deaminase: BB28_18770; purine-nucleoside/S-methyl-5'-thioadenosine phosphorylase / adenosine deaminase: BB28_10445.
- Inosine <=> Hypoxanthine. Inosine + Orthophosphate <=> Hypoxanthine + alpha-D-Ribose 1-phosphate (R01863, EC 2.4.2.1). Catalysed by purine-nucleoside phosphorylase: BB28_18715; purine-nucleoside/S-methyl-5'-thioadenosine phosphorylase / adenosine deaminase: BB28_10445.
- D-Ribose 5-phosphate => 5-Phospho-alpha-D-ribose 1-diphosphate. ATP + D-Ribose 5-phosphate <=> AMP + 5-Phospho-alpha-D-ribose 1-diphosphate (R01049, EC 2.7.6.1). Catalysed by ribose-phosphate pyrophosphokinase: BB28_05645.
- 1-(5'-Phosphoribosyl)-5-amino-4-imidazolecarboxamide <=> 5-Amino-4-imidazolecarboxyamide. 1-(5'-Phosphoribosyl)-5-amino-4-imidazolecarboxamide + Diphosphate <=> 5-Amino-4-imidazolecarboxyamide + 5-Phospho-alpha-D-ribose 1-diphosphate (R04378, EC 2.4.2.7). Catalysed by adenine phosphoribosyltransferase: BB28_14400.
- Hypoxanthine => IMP. IMP + Diphosphate <=> Hypoxanthine + 5-Phospho-alpha-D-ribose 1-diphosphate (R01132, EC 2.4.2.8). Catalysed by hypoxanthine phosphoribosyltransferase: BB28_02460.
- Adenine <=> Deoxyadenosine. Deoxyadenosine + Orthophosphate <=> Adenine + 2-Deoxy-D-ribose 1-phosphate (R02557, EC 2.4.2.1). Catalysed by purine-nucleoside phosphorylase: BB28_18715.
- dAMP <=> dADP. ATP + dAMP <=> ADP + dADP (R01547, EC 2.7.4.3). Catalysed by adenylate kinase: BB28_19385.
- Deoxyadenosine => Deoxyinosine. Deoxyadenosine + H2O <=> Deoxyinosine + Ammonia (R02556, EC 3.5.4.4). Catalysed by adenosine deaminase: BB28_18770.
- Deoxyinosine <=> Hypoxanthine. Deoxyinosine + Orthophosphate <=> Hypoxanthine + 2-Deoxy-D-ribose 1-phosphate (R02748, EC 2.4.2.1). Catalysed by purine-nucleoside phosphorylase: BB28_18715.
- AMP <=> Adenine. AMP + Diphosphate <=> Adenine + 5-Phospho-alpha-D-ribose 1-diphosphate (R00190, EC 2.4.2.7). Catalysed by adenine phosphoribosyltransferase: BB28_14400.
- Inosine => Hypoxanthine. Inosine + H2O <=> Hypoxanthine + D-Ribose (R01770, EC 3.2.2.1). Catalysed by purine nucleosidase: BB28_18970.
- Adenosine <=> AMP. ATP + Adenosine <=> ADP + AMP (R00185, EC 2.7.1.20). Catalysed by adenosine kinase: BB28_10185.
- Adenosine => Adenine. Adenosine + H2O <=> Adenine + D-Ribose (R01245, EC 3.2.2.1). Catalysed by purine nucleosidase: BB28_18970.
- Adenosine <=> Adenine. Adenosine + Orthophosphate <=> Adenine + alpha-D-Ribose 1-phosphate (R01561, EC 2.4.2.1). Catalysed by purine-nucleoside phosphorylase: BB28_18715; purine-nucleoside/S-methyl-5'-thioadenosine phosphorylase / adenosine deaminase: BB28_10445.
- Xanthine => Xanthosine 5'-phosphate. Xanthosine 5'-phosphate + Diphosphate <=> Xanthine + 5-Phospho-alpha-D-ribose 1-diphosphate (R02142, EC 2.4.2.8). Catalysed by hypoxanthine phosphoribosyltransferase: BB28_02460.
- Xanthosine => Xanthine. Xanthosine + H2O <=> Xanthine + D-Ribose (R02143, EC 3.2.2.1). Catalysed by purine nucleosidase: BB28_18970.
- Xanthosine <=> Xanthine. Xanthosine + Orthophosphate <=> Xanthine + alpha-D-Ribose 1-phosphate (R02297, EC 2.4.2.1). Catalysed by purine-nucleoside phosphorylase: BB28_18715.
- (S)-Allantoin <=> (R)(-)-Allantoin (R03925, EC 5.1.99.3). Catalysed by allantoin racemase: BB28_14780.
- Urea => HCO3- + Ammonia. Urea + 2 H2O <=> HCO3- + 2 Ammonia (R13420, EC 3.5.1.5). Catalysed by urease subunit alpha: ureC (BB28_12135); urease subunit beta: ureB (BB28_12130); urease subunit gamma: BB28_12125.
- ADP => P1,P4-Bis(5'-adenosyl)tetraphosphate. ADP + ATP <=> Orthophosphate + P1,P4-Bis(5'-adenosyl)tetraphosphate (R00126, EC 2.7.7.53). Catalysed by ATP adenylyltransferase: BB28_14500.
- ATP => AMP. ATP + H2O <=> AMP + Diphosphate (R00087, EC 3.6.1.9). Catalysed by nucleoside triphosphate diphosphatase: BB28_05705.
- ATP => 3',5'-Cyclic AMP. ATP <=> 3',5'-Cyclic AMP + Diphosphate (R00089, EC 4.6.1.1). Catalysed by adenylate cyclase: BB28_24290.
- GMP => IMP. IMP + Ammonia + NADP+ <=> GMP + NADPH + H+ (R01134, EC 1.7.1.7). Catalysed by GMP reductase: BB28_12075.
- Guanosine => Guanine. Guanosine + H2O <=> Guanine + D-Ribose (R01677, EC 3.2.2.1). Catalysed by purine nucleosidase: BB28_18970.
- Guanine => GMP. GMP + Diphosphate <=> Guanine + 5-Phospho-alpha-D-ribose 1-diphosphate (R01229, EC 2.4.2.8). Catalysed by hypoxanthine phosphoribosyltransferase: BB28_02460.
- dGTP => dGMP. dGTP + H2O <=> dGMP + Diphosphate (R01855, EC 3.6.1.-). Catalysed by XTP/dITP diphosphohydrolase: BB28_07395.
- dGMP <=> dGDP. ATP + dGMP <=> ADP + dGDP (R02090, EC 2.7.4.8). Catalysed by guanylate kinase: BB28_14090.
- N6-Succino-2-amino-2'-deoxyadenylate => dZMP. N6-Succino-2-amino-2'-deoxyadenylate <=> dZMP + Fumarate (R12851, EC 4.3.2.2). Catalysed by adenylosuccinate lyase: BB28_03305.
- dZMP => dZDP. dZMP + ATP <=> dZDP + ADP (R12852, EC 2.7.4.8). Catalysed by guanylate kinase: BB28_14090.
- dZDP => dZTP. dZDP + ATP <=> dZTP + ADP (R12853, EC 2.7.4.6). Catalysed by nucleoside-diphosphate kinase: BB28_08750.
- Deoxyguanosine <=> Guanine. Deoxyguanosine + Orthophosphate <=> Guanine + 2-Deoxy-D-ribose 1-phosphate (R01969, EC 2.4.2.1). Catalysed by purine-nucleoside phosphorylase: BB28_18715.
- dGTP => Deoxyguanosine. dGTP + H2O <=> Deoxyguanosine + Triphosphate (R01856, EC 3.1.5.1). Catalysed by dGTPase: BB28_09270.
- GTP => GMP. GTP + H2O <=> GMP + Diphosphate (R00426, EC 3.6.1.9). Catalysed by nucleoside triphosphate diphosphatase: BB28_05705.
- GTP => Guanosine 3'-diphosphate 5'-triphosphate. ATP + GTP <=> AMP + Guanosine 3'-diphosphate 5'-triphosphate (R00429, EC 2.7.6.5). Catalysed by GTP diphosphokinase / guanosine-3',5'-bis(diphosphate) 3'-diphosphatase: BB28_14395.
- Guanosine 3',5'-bis(diphosphate) <=> GDP. Guanosine 3',5'-bis(diphosphate) + H2O <=> GDP + Diphosphate (R00336, EC 3.1.7.2). Catalysed by GTP diphosphokinase / guanosine-3',5'-bis(diphosphate) 3'-diphosphatase: BB28_14395.
- GTP => 3',5'-Cyclic GMP. GTP <=> 3',5'-Cyclic GMP + Diphosphate (R00434, EC 4.6.1.1). Catalysed by adenylate cyclase: BB28_24290.
- IDP <=> ITP. ATP + IDP <=> ADP + ITP (R00722, EC 2.7.4.6). Catalysed by nucleoside-diphosphate kinase: BB28_08750.
- ITP => IMP. ITP + H2O <=> IMP + Diphosphate (R00720, EC 3.6.1.66). Catalysed by XTP/dITP diphosphohydrolase: BB28_07395; nucleoside triphosphate diphosphatase: BB28_05705.
- alpha-D-Ribose 1-phosphate <=> D-Ribose 5-phosphate (R01057, EC 5.4.2.2). Catalysed by phosphoglucomutase: BB28_17605.
- XTP => Xanthosine 5'-phosphate. XTP + H2O <=> Xanthosine 5'-phosphate + Diphosphate (R02720, EC 3.6.1.66). Catalysed by XTP/dITP diphosphohydrolase: BB28_07395.
- dIDP <=> dITP. ATP + dIDP <=> ADP + dITP (R03530, EC 2.7.4.6). Catalysed by nucleoside-diphosphate kinase: BB28_08750.
- dITP => 2'-Deoxyinosine 5'-phosphate. dITP + H2O <=> 2'-Deoxyinosine 5'-phosphate + Diphosphate (R03531, EC 3.6.1.66). Catalysed by XTP/dITP diphosphohydrolase: BB28_07395.
- Sulfate => Adenylyl sulfate. ATP + Sulfate <=> Diphosphate + Adenylyl sulfate (R00529, EC 2.7.7.4). Catalysed by bifunctional enzyme CysN/CysC: BB28_21530; sulfate adenylyltransferase subunit 1: BB28_09030; sulfate adenylyltransferase subunit 2: BB28_08390, BB28_09035, BB28_21525.
- Adenylyl sulfate => 3'-Phosphoadenylyl sulfate. ATP + Adenylyl sulfate <=> ADP + 3'-Phosphoadenylyl sulfate (R00509, EC 2.7.1.25). Catalysed by bifunctional enzyme CysN/CysC: BB28_21530.
- Adenylyl sulfate => P1,P4-Bis(5'-adenosyl)tetraphosphate. Adenylyl sulfate + ATP <=> Sulfate + P1,P4-Bis(5'-adenosyl)tetraphosphate (R01618, EC 2.7.7.53). Catalysed by ATP adenylyltransferase: BB28_14500.

The pathway described above: Purine metabolism - Mycobacteroides chelonae
KEGG pathway mche00230
Class: Metabolism > Nucleotide metabolism

[Modules complete in this genome]
- De novo purine biosynthesis, PRPP + glutamine => IMP (M00048)
- Adenine ribonucleotide biosynthesis, IMP => ADP,ATP (M00049)
- Deoxyribonucleotide biosynthesis, ADP/GDP/CDP/UDP => dATP/dGTP/dCTP/dUTP (M00053)
- PRPP biosynthesis, ribose-5P => PRPP (M00005)
